# Nutrient uptake > metal homeostasis > iron > chelation-based strategy uptake > phytosiderophore biosynthesis > nicotianamine synthase

Organism: Citrus clementina
Source: MapMan bin assignment (PLAZA 5.0)

Genes assigned to this bin (5):
LOC18041553, LOC18054134, LOC18054136, LOC18054137, LOC18054139

Identifier: 25.4.2.2.1.1
Parent bin: Nutrient uptake > metal homeostasis > iron > chelation-based strategy uptake > phytosiderophore biosynthesis
